Organism: Anaerocolumna aminovalerica. Proteins placed by automatic annotation (unreviewed entries).

Member: anhydro-N-acetylmuramic acid kinase (EC 2.7.1.170). Genes: anmK (SAMN04489757_1122, A0A1I5F2V3)
  1,6-anhydro-N-acetyl-beta-muramate + ATP + H2O = N-acetyl-D-muramate 6-phosphate + ADP + H(+) [RHEA:24952]

Pathway: peptidoglycan recycling (cell wall biogenesis) in Anaerocolumna aminovalerica.
